Organism: Mus musculus
Source: Rat Genome Database disease ontology annotations
Evidence codes: ISO sequence orthology

Genes annotated directly (3):
- Notch3 (notch 3): ISO from ClinVar PMID:25394726
- Bap1 (Brca1 associated protein 1): ISO from ClinVar PMID:25741868
- Ctnna1 (catenin alpha 1): ISO from ClinVar PMID:25741868

Disease: Fused Teeth
Two teeth united during development by the union of their tooth germs; the teeth may be joined by the enamel of their crowns, by their root dentin, or by both.
Identifier: DOID:9004692
Synonyms: Double Tooth; Fused Mandibular Incisor; Fused Mandibular Incisors
Parent terms: is a Tooth Abnormalities
